# Nucleotide metabolism > purines > catabolism > allantoinase

Organism: Magnolia biondii
Source: MapMan bin assignment (PLAZA 5.0)

Genes assigned to this bin (1):
- MBI18_g16998_MAGBIO

Identifier: 6.1.5.7
Parent bin: Nucleotide metabolism > purines > catabolism
